# Lipoic acid metabolism - Agromyces protaetiae
KEGG pathway agf00785
Organism: Agromyces protaetiae (Prokaryotes > Bacteria > Actinomycetota > Agromyces)
Genes are placed on KEGG's reference pathway by orthology. The organism may not use every step.
Only part of this genome's gene assignments is listed here.
Class: Metabolism > Metabolism of cofactors and vitamins

## Pyruvate oxidation, pyruvate => acetyl-CoA (module M00307, complete in this genome)
1. Pyruvate + Thiamin diphosphate => 2-(alpha-Hydroxyethyl)thiamine diphosphate. Pyruvate + Thiamin diphosphate <=> 2-(alpha-Hydroxyethyl)thiamine diphosphate + CO2 (R00014, EC 1.2.4.1). Catalysed by pyruvate dehydrogenase E1 component: aceE (ET445_12885).
2. 2-(alpha-Hydroxyethyl)thiamine diphosphate + Enzyme N6-(lipoyl)lysine <=> [Dihydrolipoyllysine-residue acetyltransferase] S-acetyldihydrolipoyllysine + Thiamin diphosphate (R03270, EC 1.2.4.1). Catalysed by pyruvate dehydrogenase E1 component: aceE.
3. [Dihydrolipoyllysine-residue acetyltransferase] S-acetyldihydrolipoyllysine => Acetyl-CoA + Enzyme N6-(dihydrolipoyl)lysine. Acetyl-CoA + Enzyme N6-(dihydrolipoyl)lysine <=> CoA + [Dihydrolipoyllysine-residue acetyltransferase] S-acetyldihydrolipoyllysine (R02569, EC 2.3.1.12). Catalysed by pyruvate dehydrogenase E2 component (dihydrolipoyllysine-residue acetyltransferase): sucB (ET445_12775).
  Alternative to steps 1-3: Pyruvate => Acetyl-CoA. Pyruvate + CoA + NAD+ <=> Acetyl-CoA + CO2 + NADH + H+ (R00209, EC 1.2.1.104). Catalysed by pyruvate dehydrogenase E1 component: aceE; dihydrolipoyl dehydrogenase: lpdA (ET445_05260), lpdA (ET445_12770); pyruvate dehydrogenase E2 component (dihydrolipoyllysine-residue acetyltransferase): sucB.
4. Enzyme N6-(dihydrolipoyl)lysine <=> Enzyme N6-(lipoyl)lysine. Enzyme N6-(dihydrolipoyl)lysine + NAD+ <=> Enzyme N6-(lipoyl)lysine + NADH + H+ (R07618, EC 1.8.1.4). Catalysed by dihydrolipoyl dehydrogenase: lpdA.

## Lipoic acid biosynthesis, plants and bacteria, octanoyl-ACP => dihydrolipoyl-E2/H (module M00881, complete in this genome)
1. Octanoyl-[acp] => [Lipoyl-carrier protein E2]-N6-octanoyl-L-lysine. Octanoyl-[acp] + Lipoyl-carrier protein E2 <=> [Lipoyl-carrier protein E2]-N6-octanoyl-L-lysine + Acyl-carrier protein (R12427, EC 2.3.1.181). Catalysed by lipoyl(octanoyl) transferase: lipB (ET445_12785).
2. [Lipoyl-carrier protein E2]-N6-octanoyl-L-lysine => Enzyme N6-(dihydrolipoyl)lysine. [Lipoyl-carrier protein E2]-N6-octanoyl-L-lysine + [Fe-S] cluster scaffold protein carrying a [4Fe-4S]2+ cluster + 2 S-Adenosyl-L-methionine + 2 Reduced [2Fe-2S] ferredoxin + 8 H+ <=> Enzyme N6-(dihydrolipoyl)lysine + [Fe-S] cluster scaffold protein + 2 Hydrogen sulfide + 4 Fe2+ + 2 L-Methionine + 2 5'-Deoxyadenosine + 2 Oxidized [2Fe-2S] ferredoxin (R12423, EC 2.8.1.8). Catalysed by lipoyl synthase: lipA (ET445_12790).
3. From the substrate of step 1: Octanoyl-[acp] => [Glycine cleavage system H]-N6-octanoyl-L-lysine. Octanoyl-[acp] + Glycine cleavage system H <=> [Glycine cleavage system H]-N6-octanoyl-L-lysine + Acyl-carrier protein (R12428, EC 2.3.1.181). Catalysed by lipoyl(octanoyl) transferase: lipB.
4. [Glycine cleavage system H]-N6-octanoyl-L-lysine => Dihydrolipoylprotein. [Glycine cleavage system H]-N6-octanoyl-L-lysine + [Fe-S] cluster scaffold protein carrying a [4Fe-4S]2+ cluster + 2 S-Adenosyl-L-methionine + 2 Reduced [2Fe-2S] ferredoxin + 8 H+ <=> Dihydrolipoylprotein + [Fe-S] cluster scaffold protein + 2 Hydrogen sulfide + 4 Fe2+ + 2 L-Methionine + 2 5'-Deoxyadenosine + 2 Oxidized [2Fe-2S] ferredoxin (R12424, EC 2.8.1.8). Catalysed by lipoyl synthase: lipA.

## Glycine cleavage system (module M00621, complete in this genome)
1. Glycine + Lipoylprotein <=> [Protein]-S8-aminomethyldihydrolipoyllysine + CO2 (R03425, EC 1.4.4.2). Catalysed by glycine cleavage system P protein (glycine dehydrogenase): gcvP (ET445_09615).
2. [Protein]-S8-aminomethyldihydrolipoyllysine + Tetrahydrofolate <=> Dihydrolipoylprotein + 5,10-Methylenetetrahydrofolate + Ammonia (R04125, EC 2.1.2.10). Catalysed by glycine cleavage system T protein (aminomethyltransferase): gcvT (ET445_09605).
3. Dihydrolipoylprotein <=> Lipoylprotein. Dihydrolipoylprotein + NAD+ <=> Lipoylprotein + NADH + H+ (R03815, EC 1.8.1.4). Catalysed by dihydrolipoyl dehydrogenase: lpdA.
4. From the substrate of step 2: Glycine + Tetrahydrofolate => Ammonia + 5,10-Methylenetetrahydrofolate. Glycine + Tetrahydrofolate + NAD+ <=> 5,10-Methylenetetrahydrofolate + Ammonia + CO2 + NADH + H+ (R01221, EC 1.4.1.27). Catalysed by glycine cleavage system P protein (glycine dehydrogenase): gcvP; dihydrolipoyl dehydrogenase: lpdA; glycine cleavage system T protein (aminomethyltransferase): gcvT; glycine cleavage system H protein: gcvH (ET445_09610).

## Further reactions
  Links Enzyme N6-(dihydrolipoyl)lysine + 2-Methylpropanoyl-CoA and [Dihydrolipoyllysine-residue (2-methylpropanoyl)transferase] S-(2-methylpropanoyl)dihydrolipoyllysine. 2-Methylpropanoyl-CoA + Enzyme N6-(dihydrolipoyl)lysine <=> CoA + [Dihydrolipoyllysine-residue (2-methylpropanoyl)transferase] S-(2-methylpropanoyl)dihydrolipoyllysine (R02662, EC 2.3.1.168). Catalysed by 2-oxoisovalerate dehydrogenase E2 component (dihydrolipoyl transacylase): ET445_14445.
  Links Enzyme N6-(dihydrolipoyl)lysine + (S)-2-Methylbutanoyl-CoA and [Dihydrolipoyllysine-residue (2-methylpropanoyl)transferase] S-(2-methylbutanoyl)dihydrolipoyllysine. (S)-2-Methylbutanoyl-CoA + Enzyme N6-(dihydrolipoyl)lysine <=> CoA + [Dihydrolipoyllysine-residue (2-methylpropanoyl)transferase] S-(2-methylbutanoyl)dihydrolipoyllysine (R03174, EC 2.3.1.168). Catalysed by 2-oxoisovalerate dehydrogenase E2 component (dihydrolipoyl transacylase): ET445_14445.
  Links Enzyme N6-(dihydrolipoyl)lysine + 3-Methylbutanoyl-CoA and [Dihydrolipoyllysine-residue (2-methylpropanoyl)transferase] S-(3-methylbutanoyl)dihydrolipoyllysine. 3-Methylbutanoyl-CoA + Enzyme N6-(dihydrolipoyl)lysine <=> CoA + [Dihydrolipoyllysine-residue (2-methylpropanoyl)transferase] S-(3-methylbutanoyl)dihydrolipoyllysine (R04097, EC 2.3.1.168). Catalysed by 2-oxoisovalerate dehydrogenase E2 component (dihydrolipoyl transacylase): ET445_14445.
  2-Oxoglutarate + Thiamin diphosphate => 3-Carboxy-1-hydroxypropyl-ThPP. 2-Oxoglutarate + Thiamin diphosphate <=> 3-Carboxy-1-hydroxypropyl-ThPP + CO2 (R00621, EC 1.2.4.2). Catalysed by multifunctional 2-oxoglutarate metabolism enzyme: ET445_15525.
  3-Carboxy-1-hydroxypropyl-ThPP + Enzyme N6-(lipoyl)lysine <=> [Dihydrolipoyllysine-residue succinyltransferase] S-succinyldihydrolipoyllysine + Thiamin diphosphate (R03316, EC 1.2.4.2). Catalysed by multifunctional 2-oxoglutarate metabolism enzyme: ET445_15525.
  Links Thiamin diphosphate + 3-Methyl-2-oxobutanoic acid and 2-Methyl-1-hydroxypropyl-ThPP. 3-Methyl-2-oxobutanoic acid + Thiamin diphosphate <=> 2-Methyl-1-hydroxypropyl-ThPP + CO2 (R07599, EC 1.2.4.4). Catalysed by 2-oxoisovalerate dehydrogenase E1 component subunit alpha: pdhA (ET445_12230), pdhA (ET445_14455); 2-oxoisovalerate dehydrogenase E1 component subunit beta: ET445_12225, ET445_14450.
  Links 2-Methyl-1-hydroxypropyl-ThPP + Enzyme N6-(lipoyl)lysine and Thiamin diphosphate + [Dihydrolipoyllysine-residue (2-methylpropanoyl)transferase] S-(2-methylpropanoyl)dihydrolipoyllysine. 2-Methyl-1-hydroxypropyl-ThPP + Enzyme N6-(lipoyl)lysine <=> [Dihydrolipoyllysine-residue (2-methylpropanoyl)transferase] S-(2-methylpropanoyl)dihydrolipoyllysine + Thiamin diphosphate (R07600, EC 1.2.4.4). Catalysed by 2-oxoisovalerate dehydrogenase E1 component subunit alpha: pdhA; 2-oxoisovalerate dehydrogenase E1 component subunit beta: ET445_12225, ET445_14450.
  Links Thiamin diphosphate + 4-Methyl-2-oxopentanoate and 3-Methyl-1-hydroxybutyl-ThPP. 4-Methyl-2-oxopentanoate + Thiamin diphosphate <=> 3-Methyl-1-hydroxybutyl-ThPP + CO2 (R07601, EC 1.2.4.4). Catalysed by 2-oxoisovalerate dehydrogenase E1 component subunit alpha: pdhA; 2-oxoisovalerate dehydrogenase E1 component subunit beta: ET445_12225, ET445_14450.
  Links 3-Methyl-1-hydroxybutyl-ThPP + Enzyme N6-(lipoyl)lysine and Thiamin diphosphate + [Dihydrolipoyllysine-residue (2-methylpropanoyl)transferase] S-(3-methylbutanoyl)dihydrolipoyllysine. 3-Methyl-1-hydroxybutyl-ThPP + Enzyme N6-(lipoyl)lysine <=> [Dihydrolipoyllysine-residue (2-methylpropanoyl)transferase] S-(3-methylbutanoyl)dihydrolipoyllysine + Thiamin diphosphate (R07602, EC 1.2.4.4). Catalysed by 2-oxoisovalerate dehydrogenase E1 component subunit alpha: pdhA; 2-oxoisovalerate dehydrogenase E1 component subunit beta: ET445_12225, ET445_14450.
  Links Thiamin diphosphate + (S)-3-Methyl-2-oxopentanoic acid and 2-Methyl-1-hydroxybutyl-ThPP. (S)-3-Methyl-2-oxopentanoic acid + Thiamin diphosphate <=> 2-Methyl-1-hydroxybutyl-ThPP + CO2 (R07603, EC 1.2.4.4). Catalysed by 2-oxoisovalerate dehydrogenase E1 component subunit alpha: pdhA; 2-oxoisovalerate dehydrogenase E1 component subunit beta: ET445_12225, ET445_14450.
  Links 2-Methyl-1-hydroxybutyl-ThPP + Enzyme N6-(lipoyl)lysine and Thiamin diphosphate + [Dihydrolipoyllysine-residue (2-methylpropanoyl)transferase] S-(2-methylbutanoyl)dihydrolipoyllysine. 2-Methyl-1-hydroxybutyl-ThPP + Enzyme N6-(lipoyl)lysine <=> [Dihydrolipoyllysine-residue (2-methylpropanoyl)transferase] S-(2-methylbutanoyl)dihydrolipoyllysine + Thiamin diphosphate (R07604, EC 1.2.4.4). Catalysed by 2-oxoisovalerate dehydrogenase E1 component subunit alpha: pdhA; 2-oxoisovalerate dehydrogenase E1 component subunit beta: ET445_12225, ET445_14450.
  [Dihydrolipoyllysine-residue succinyltransferase] S-succinyldihydrolipoyllysine => Succinyl-CoA + Enzyme N6-(dihydrolipoyl)lysine. Succinyl-CoA + Enzyme N6-(dihydrolipoyl)lysine <=> CoA + [Dihydrolipoyllysine-residue succinyltransferase] S-succinyldihydrolipoyllysine (R02570, EC 2.3.1.61). Catalysed by multifunctional 2-oxoglutarate metabolism enzyme: ET445_15525.
  (R)-Lipoate => Lipoyl-AMP. ATP + (R)-Lipoate <=> Diphosphate + Lipoyl-AMP (R07770, EC 6.3.1.20). Catalysed by lipoate---protein ligase: ET445_02555.
  Octanoic acid => [Lipoyl-carrier protein E2]-N6-octanoyl-L-lysine. ATP + Octanoic acid + Lipoyl-carrier protein E2 <=> [Lipoyl-carrier protein E2]-N6-octanoyl-L-lysine + AMP + Diphosphate (R12429, EC 6.3.1.20). Catalysed by lipoate---protein ligase: ET445_02555.
  (R)-Lipoate => Lipoylprotein. ATP + (R)-Lipoate + Glycine cleavage system H <=> Lipoylprotein + AMP + Diphosphate (R12433, EC 6.3.1.20). Catalysed by lipoate---protein ligase: ET445_02555.
  Dihydrolipoate => Dihydrolipoyl-AMP. ATP + Dihydrolipoate <=> Dihydrolipoyl-AMP + Diphosphate (R12434). Catalysed by lipoate---protein ligase: ET445_02555.
  (R)-Lipoate => Enzyme N6-(lipoyl)lysine. ATP + (R)-Lipoate + Lipoyl-carrier protein E2 <=> Enzyme N6-(lipoyl)lysine + AMP + Diphosphate (R12449, EC 6.3.1.20). Catalysed by lipoate---protein ligase: ET445_02555.

## Modules complete in this genome
  Glycine cleavage system (M00621)
  Pyruvate oxidation, pyruvate => acetyl-CoA (M00307)
  Lipoic acid biosynthesis, plants and bacteria, octanoyl-ACP => dihydrolipoyl-E2/H (M00881)
